MapMan bin: Cell cycle organisation > organelle division > plastid division > peptidoglycan system > UDP-N-acetylmuramic acid pentapeptide formation > D-alanine:D-alanine ligase (DDL)
Species: Oryza sativa ssp. japonica
Database: MapMan bin assignment (PLAZA 5.0)
Identifier: 13.6.1.8.2.5
Parent bin: Cell cycle organisation > organelle division > plastid division > peptidoglycan system > UDP-N-acetylmuramic acid pentapeptide formation

Genes assigned to this bin (1):
- LOC4344370 (uncharacterized LOC4344370)
